Lyases: carbon-oxygen lyases (EC 4.2) in the metabolic network bigg_e_coli_core of Escherichia coli (strain K12)

- Aconitase (half-reaction A, Citrate hydro-lyase) (ACONTa): cis-aconitate + H2O <=> citrate [cytoplasm]. Genes: acnA or acnB. EC 4.2.1.3
- Aconitase (half-reaction B, Isocitrate hydro-lyase) (ACONTb): cis-aconitate + H2O <=> isocitrate(3-) [cytoplasm]. Genes: acnA or acnB. EC 4.2.1.3
- Fumarase (FUM): (S)-malate <=> fumarate + H2O [cytoplasm]. Genes: fumA or fumB or fumC. EC 4.2.1.2
- Enolase (ENO): (2R)-2-phosphoglycerate <=> phosphoenolpyruvate + H2O [cytoplasm]. Genes: eno. EC 4.2.1.11
